alpha-Linolenic acid metabolism - Mycolicibacterium poriferae
KEGG pathway mpof00592
Organism: Mycolicibacterium poriferae (Prokaryotes > Bacteria > Actinomycetota > Mycolicibacterium)
Projected from a reference pathway through KEGG orthologs, so not all of it need apply to this organism.
Class: Metabolism > Lipid metabolism

## Reactions
- OPC8-CoA => trans-2-Enoyl-OPC8-CoA. OPC8-CoA + FAD <=> trans-2-Enoyl-OPC8-CoA + FADH2 (R07888, EC 1.3.3.6). Catalysed by acyl-CoA oxidase: MPOR_39980.
- 3-Oxo-OPC8-CoA => OPC6-CoA. OPC6-CoA + Acetyl-CoA <=> CoA + 3-Oxo-OPC8-CoA (R07891, EC 2.3.1.16). Catalysed by acetyl-CoA acyltransferase: MPOR_23200, MPOR_29400, MPOR_43110, MPOR_46540, ltp1 (MPOR_47560).
- OPC6-CoA => trans-2-Enoyl-OPC6-CoA. OPC6-CoA + FAD <=> trans-2-Enoyl-OPC6-CoA + FADH2 (R07892, EC 1.3.3.6). Catalysed by acyl-CoA oxidase: MPOR_39980.
- 3-Oxo-OPC6-CoA => OPC4-CoA. OPC4-CoA + Acetyl-CoA <=> CoA + 3-Oxo-OPC6-CoA (R07895, EC 2.3.1.16). Catalysed by acetyl-CoA acyltransferase: MPOR_23200, MPOR_29400, MPOR_43110, MPOR_46540, ltp1.
- OPC4-CoA => trans-2-Enoyl-OPC4-CoA. OPC4-CoA + FAD <=> trans-2-Enoyl-OPC4-CoA + FADH2 (R07896, EC 1.3.3.6). Catalysed by acyl-CoA oxidase: MPOR_39980.
- 3-Oxo-OPC4-CoA => (+)-7-Isojasmonic acid CoA. (+)-7-Isojasmonic acid CoA + Acetyl-CoA <=> CoA + 3-Oxo-OPC4-CoA (R07899, EC 2.3.1.16). Catalysed by acetyl-CoA acyltransferase: MPOR_23200, MPOR_29400, MPOR_43110, MPOR_46540, ltp1.
